Peroxisome - Streptomyces alfalfae
KEGG pathway ssia04146
Organism: Streptomyces alfalfae (Prokaryotes > Bacteria > Actinomycetota > Streptomyces)
Genes are placed on KEGG's reference pathway by orthology. The organism may not use every step.
Class: Cellular Processes > Transport and catabolism

Genes
- A7J05_05285: carnitine dehydratase [K01796; EC 5.1.99.4]
- A7J05_34085: acyl-CoA oxidase [K00232; EC 1.3.3.6]
- A7J05_03720: acyl-CoA synthetase [K01897; EC 6.2.1.3]
- A7J05_05975: long-chain fatty acid--CoA ligase [K01897; EC 6.2.1.3]
- A7J05_23615: long-chain fatty acid--CoA ligase [K01897; EC 6.2.1.3]
- A7J05_24260: AMP-dependent synthetase [K01897; EC 6.2.1.3]
- A7J05_26220: long-chain fatty acid--CoA ligase [K01897; EC 6.2.1.3]
- A7J05_28530: acyl-CoA synthetase [K01897; EC 6.2.1.3]
- A7J05_35890: hypothetical protein [K01897; EC 6.2.1.3]
- A7J05_12795: NADH pyrophosphatase [K03426; EC 3.6.1.22]
- A7J05_29155: isocitrate dehydrogenase, NADP-dependent [K00031; EC 1.1.1.42]
- A7J05_23370: hydroxymethylglutaryl-CoA lyase [K01640; EC 4.1.3.4]
- A7J05_07875: catalase [K03781; EC 1.11.1.6]
- A7J05_08095: catalase [K03781; EC 1.11.1.6]
- A7J05_12645: catalase [K03781; EC 1.11.1.6]
- A7J05_30535: catalase HPII [K03781; EC 1.11.1.6]
- A7J05_23875: superoxide dismutase [K04564; EC 1.15.1.1]
